# Chromatin organisation > post-translational histone modification > histone acetylation > NuA4 histone acetyltransferase complex > module shared with NuA4/SWR1 complexes > recruitment factor component SWC4

Organism: Zostera marina
Source: MapMan bin assignment (PLAZA 5.0)

Genes assigned to this bin (1):
- Zosma05g12640

Identifier: 12.3.1.1.5.3
Parent bin: Chromatin organisation > post-translational histone modification > histone acetylation > NuA4 histone acetyltransferase complex > module shared with NuA4/SWR1 complexes
